Type II secretion/Type IV pili in Shinella HZN7

Genome GCF_001652565.1 (Alphaproteobacteria); 1 of 27 orthologous groups present.

- PilF, Type IV pilus assembly pilotin PilF, contains TPR repeats (COG3063): shn_RS15575 (WP_064331210.1, 298 aa), shn_RS26275 (WP_064333480.1, 501 aa)
Not found in this genome: EpsS (COG6003), FimT (COG4970), GspC (COG3031), GspD (COG1450), GspE (COG2804), GspF (COG1459), GspL (COG4972), GspM (COG3166), GspN (COG6001), GspO (COG1989), GspO (COG2165), GspS (COG6002), ComE (COG4796), PulJ (COG4795), PilO (COG3167), FimV (COG3170), PilA (COG4969), PilE (COG4968), PilJ (COG6004), PilT (COG2805), PilV (COG4967), PilW (COG4966), PilX (COG4726), PilY1 (COG3419), PilX2 (COG6006), PilY2 (COG6005)
